Organism: Saprospira grandis str. Lewin. Proteins placed by automatic annotation (unreviewed entries).

Member: glycerol-3-phosphate dehydrogenase [NAD(P)(+)] (EC 1.1.1.94); glycerol-3-phosphate dehydrogenase (NAD(+)) (EC 1.1.1.8). Genes: gpsA (SGRA_3595, H6L5R9)
  sn-glycerol 3-phosphate + NAD(+) = dihydroxyacetone phosphate + NADH + H(+) [RHEA:11092]
  sn-glycerol 3-phosphate + NADP(+) = dihydroxyacetone phosphate + NADPH + H(+) [RHEA:11096]

Pathway: glycerophospholipid metabolism (membrane lipid metabolism) in Saprospira grandis str. Lewin.
